NAD(+) biosynthesis in Acinetobacter lanii

Class: Cofactor biosynthesis. Proteins placed by automatic annotation (unreviewed entries).

Sub-pathway: NAD(+) from deamido-NAD(+) (L-Gln route)
Step 1 of 1: NAD(+) synthase (glutamine-hydrolyzing) (EC 6.3.5.1). Genes: nadE (G8D99_11100, A0A6G8S642)
  deamido-NAD(+) + L-glutamine + ATP + H2O = L-glutamate + AMP + diphosphate + NAD(+) + H(+) [RHEA:24384]

Sub-pathway: iminoaspartate from L-aspartate (oxidase route)
Step 1 of 1: L-aspartate oxidase (EC 1.4.3.16). Genes: nadB (G8D99_10050, A0A6G8S5S8)
  L-aspartate + O2 = iminosuccinate + H2O2 [RHEA:25876]

Sub-pathway: nicotinate D-ribonucleotide from nicotinate
Step 1 of 1: nicotinate phosphoribosyltransferase (EC 6.3.4.21). Genes: pncB (G8D99_00475, A0A6G8S0B5)
  5-phospho-alpha-D-ribose 1-diphosphate + nicotinate + ATP + H2O = nicotinate beta-D-ribonucleotide + ADP + phosphate + diphosphate [RHEA:36163]

Sub-pathway: quinolinate from iminoaspartate
Step 1 of 1: quinolinate synthase (EC 2.5.1.72). Genes: nadA (G8D99_12230, A0A6G8S6F7)
  iminosuccinate + dihydroxyacetone phosphate = quinolinate + phosphate + 2 H2O + H(+) [RHEA:25888]

Sub-pathway: nicotinate D-ribonucleotide from quinolinate
Step 1 of 1: nicotinate-nucleotide diphosphorylase (carboxylating) (EC 2.4.2.19). Genes: G8D99_15150 (A0A6G8S800)
  nicotinate beta-D-ribonucleotide + CO2 + diphosphate = quinolinate + 5-phospho-alpha-D-ribose 1-diphosphate + 2 H(+) [RHEA:12733]
